Organism: Streptomyces lydicus. Proteins placed by automatic annotation (unreviewed entries).

Member: pyridoxal 5'-phosphate synthase (glutamine hydrolyzing) (EC 4.3.3.6). Genes: pdxS (SL103_11920, A0A1D7VK13)
  aldehydo-D-ribose 5-phosphate + D-glyceraldehyde 3-phosphate + L-glutamine = pyridoxal 5'-phosphate + L-glutamate + phosphate + 3 H2O + H(+) [RHEA:31507]
Member: pyridoxal 5'-phosphate synthase (glutamine hydrolyzing) (EC 4.3.3.6); glutaminase (EC 3.5.1.2). Genes: pdxT (SL103_11925, A0A1D7VJC9)
  aldehydo-D-ribose 5-phosphate + D-glyceraldehyde 3-phosphate + L-glutamine = pyridoxal 5'-phosphate + L-glutamate + phosphate + 3 H2O + H(+) [RHEA:31507]
  L-glutamine + H2O = L-glutamate + NH4(+) [RHEA:15889]

Pathway: pyridoxal 5'-phosphate biosynthesis (cofactor biosynthesis) in Streptomyces lydicus.
